A KEGG organism pathway
Organism: Microvirga lotononidis (Prokaryotes > Bacteria > Alphaproteobacteria > Microvirga)
The steps and any description are KEGG's general ones. This genome's genes are matched to them by orthology.

## Genes
rocF (U0023_31285): arginase [K01476; EC 3.5.3.1]
rocF (U0023_06165): arginase [K01476; EC 3.5.3.1]
U0023_05515: type III PLP-dependent enzyme [K01581; EC 4.1.1.17]
petA (U0023_03645): ubiquinol-cytochrome c reductase iron-sulfur subunit [K00411; EC 7.1.1.8]

The pathway described above: Efferocytosis - Microvirga lotononidis
KEGG pathway mld04148
Class: Cellular Processes > Transport and catabolism
